Pathway: Ether lipid metabolism - Thrips palmi (melon thrips)
KEGG pathway tpal00565
Organism: Thrips palmi (melon thrips) (Eukaryotes > Animals > Insects > other Insecta)
Genes are placed on KEGG's reference pathway by orthology. The organism may not use every step.
Class: Metabolism > Lipid metabolism

## Reactions
1-(1-Alkenyl)-sn-glycero-3-phosphocholine => sn-Glycero-3-phosphocholine. 1-(1-Alkenyl)-sn-glycero-3-phosphocholine + H2O <=> Aldehyde + sn-Glycero-3-phosphocholine (R02745, EC 3.3.2.2). Catalysed by alkenylglycerophosphocholine hydrolase: 117648315.
sn-Glycero-3-phosphoethanolamine => 1-(1-Alkenyl)-sn-glycero-3-phosphoethanolamine. 1-(1-Alkenyl)-sn-glycero-3-phosphoethanolamine + H2O <=> Aldehyde + sn-Glycero-3-phosphoethanolamine (R03415, EC 3.3.2.2). Catalysed by alkenylglycerophosphocholine hydrolase: 117648315.
O-1-Alk-1-enyl-2-acyl-sn-glycero-3-phosphoethanolamine => 1-(1-Alkenyl)-sn-glycero-3-phosphoethanolamine. O-1-Alk-1-enyl-2-acyl-sn-glycero-3-phosphoethanolamine + H2O <=> 1-(1-Alkenyl)-sn-glycero-3-phosphoethanolamine + Carboxylate (R07379, EC 3.1.1.4). Catalysed by secretory phospholipase A2: 117639344, 117639585, 117639668, 117641032, GXIVsPLA2 (117648175), 117651877; calcium-independent phospholipase A2: 117639948, 117647430.
1-(1-Alkenyl)-sn-glycero-3-phosphoethanolamine => 1-(1-Alkenyl)-sn-glycero-3-phosphate. 1-(1-Alkenyl)-sn-glycero-3-phosphoethanolamine + H2O <=> 1-(1-Alkenyl)-sn-glycero-3-phosphate + Ethanolamine (R07388, EC 3.1.4.39). Catalysed by lysophospholipase D: 117645146.
O-1-Alk-1-enyl-2-acyl-sn-glycero-3-phosphoethanolamine <=> 1-Alkenyl-2-acylglycerol. O-1-Alk-1-enyl-2-acyl-sn-glycero-3-phosphoethanolamine + CMP <=> 1-Alkenyl-2-acylglycerol + CDP-ethanolamine (R07384, EC 2.7.8.1). Catalysed by ethanolaminephosphotransferase: bbc (117643082), 117645653.
O-1-Alk-1-enyl-2-acyl-sn-glycero-3-phosphoethanolamine => 2-Acyl-1-(1-alkenyl)-sn-glycero-3-phosphate. O-1-Alk-1-enyl-2-acyl-sn-glycero-3-phosphoethanolamine + H2O <=> 2-Acyl-1-(1-alkenyl)-sn-glycero-3-phosphate + Ethanolamine (R07385, EC 3.1.4.4). Catalysed by phospholipase D1/2: Pld (117653629); phospholipase D3/4: 117640969.
2-Acetyl-1-alkyl-sn-glycero-3-phosphocholine => 1-Organyl-2-lyso-sn-glycero-3-phosphocholine. 2-Acetyl-1-alkyl-sn-glycero-3-phosphocholine + H2O <=> 1-Organyl-2-lyso-sn-glycero-3-phosphocholine + Acetate (R04452, EC 3.1.1.47). Catalysed by platelet-activating factor acetylhydrolase: 117654348; platelet-activating factor acetylhydrolase IB subunit alpha: Lis-1 (117645376); platelet-activating factor acetylhydrolase IB subunit beta/gamma: Paf-AHalpha (117649056), 117649859.
1-Organyl-2-lyso-sn-glycero-3-phosphocholine => 2-Acetyl-1-alkyl-sn-glycero-3-phosphocholine. Acetyl-CoA + 1-Organyl-2-lyso-sn-glycero-3-phosphocholine <=> CoA + 2-Acetyl-1-alkyl-sn-glycero-3-phosphocholine (R03437, EC 2.3.1.67). Catalysed by lysophosphatidylcholine acyltransferase / lyso-PAF acetyltransferase: LPCAT (117650267).
1-Organyl-2-lyso-sn-glycero-3-phosphocholine => 1-Radyl-2-acyl-sn-glycero-3-phosphocholine. Acyl-CoA + 1-Organyl-2-lyso-sn-glycero-3-phosphocholine <=> CoA + 1-Radyl-2-acyl-sn-glycero-3-phosphocholine (R03438, EC 2.3.1.23). Catalysed by lysophosphatidylcholine acyltransferase / lyso-PAF acetyltransferase: LPCAT.
1-Radyl-2-acyl-sn-glycero-3-phosphocholine => 1-Organyl-2-lyso-sn-glycero-3-phosphocholine. 1-Radyl-2-acyl-sn-glycero-3-phosphocholine + H2O <=> 1-Organyl-2-lyso-sn-glycero-3-phosphocholine + Carboxylate (R07387, EC 3.1.1.4). Catalysed by secretory phospholipase A2: 117639344, 117639585, 117639668, 117641032, GXIVsPLA2, 117651877; calcium-independent phospholipase A2: 117639948, 117647430.
2-Acyl-1-alkyl-sn-glycero-3-phosphate => 1-Alkyl-2-acylglycerol. 2-Acyl-1-alkyl-sn-glycero-3-phosphate + H2O <=> 1-Alkyl-2-acylglycerol + Orthophosphate (R04162, EC 3.1.3.4). Catalysed by phospholipid phosphatase: 117639289, 117642200, 117643070.
1-Alkyl-2-acylglycerol => 1-Alkyl-2-acylglycerophosphoethanolamine. CDP-ethanolamine + 1-Alkyl-2-acylglycerol <=> CMP + 1-Alkyl-2-acylglycerophosphoethanolamine (R06364, EC 2.7.8.1). Catalysed by ethanolaminephosphotransferase: bbc, 117645653.
1-Alkyl-2-acylglycerophosphoethanolamine => O-1-Alk-1-enyl-2-acyl-sn-glycero-3-phosphoethanolamine. 1-Alkyl-2-acylglycerophosphoethanolamine + 2 Ferrocytochrome b5 + Oxygen + 2 H+ <=> O-1-Alk-1-enyl-2-acyl-sn-glycero-3-phosphoethanolamine + 2 Ferricytochrome b5 + 2 H2O (R04571, EC 1.14.19.77). Catalysed by plasmanylethanolamine desaturase: Kua (117642786).
Acylglycerone phosphate => O-Alkylglycerone phosphate. Acylglycerone phosphate + Long-chain alcohol <=> O-Alkylglycerone phosphate + Long-chain acid anion (R04311, EC 2.5.1.26). Catalysed by alkyldihydroxyacetonephosphate synthase: Agps (117646553).
